Acetyl-CoA biosynthesis in Metamycoplasma orale

Class: Metabolic intermediate biosynthesis. Proteins placed by automatic annotation (unreviewed entries).

Sub-pathway: acetyl-CoA from acetate
Step 1 of 2: acetate kinase (EC 2.7.2.1). Genes: ackA (NCTC10112_00541, A0A448ZXG1)
  acetate + ATP = acetyl phosphate + ADP [RHEA:11352]
